Renin-angiotensin-aldosterone system (RAAS)
Canis familiaris pathway, WikiPathways WP4756
This pathway was inferred from Homo sapiens pathway WP4756.gpml (WP4756_r139939) with a 95.0% conversion rate.
Classified as: ACE inhibitor drug pathway; renin-angiotensin cascade pathway; aldosterone biosynthetic pathway; angiotensin signaling pathway; hypertension

The pathway leading angiotensinogen to aldosterone

Interactions (the order is not curated; it follows the arrows of the diagram):
1. AGT leads to Angiotensin I (catalysed by REN)
2. Angiotensin I is converted to Angiotensin II (catalysed by CMA1; PMID 18035185)
3. Angiotensin I is converted to Angiotensin II (catalysed by ACE)
4. Angiotensin I is converted to Angiotensin II (catalysed by CTSG; PMID 18035185)
5. Angiotensin II binds AGTR2
6. Angiotensin II binds AGTR1
7. AGTR1 stimulates GNAQ
8. GNAQ stimulates PLCB2
9. PLCB2 stimulates IP3
10. IP3 stimulates (ITPR1, ITPR2, ITPR3)
11. (ITPR1, ITPR2, ITPR3) stimulates Ca²⁺
12. Ca²⁺ stimulates (CALML5, CALM1 (CALM2), CALML6, CALML3 (LOC102153034), CALML4, CALM2, CALM3)
13. (CALML5, CALM1 (CALM2), CALML6, CALML3 (LOC102153034), CALML4, CALM2, CALM3) stimulates (CAMK1D, CAMK1G, CAMK4, CAMK2A, CAMK2B, CAMK2D, CAMK2G, CAMK1)
14. (CAMK1D, CAMK1G, CAMK4, CAMK2A, CAMK2B, CAMK2D, CAMK2G, CAMK1) stimulates (ATF6B, ATF2, ATF1, CREB5, CREB3L4, CREB3L3, DGKI (CREB3L2), CREB3L1, CREB3, CREB1, ATF4)
15. (ATF6B, ATF2, ATF1, CREB5, CREB3L4, CREB3L3, DGKI (CREB3L2), CREB3L1, CREB3, CREB1, ATF4) stimulates STAR
16. (ATF6B, ATF2, ATF1, CREB5, CREB3L4, CREB3L3, DGKI (CREB3L2), CREB3L1, CREB3, CREB1, ATF4) stimulates CYP11B2
17. ACE inhibitor inhibits ACE
18. AGTR1 inhibitor inhibits AGTR1
19. Cholesterol is converted to Pregnenolone (catalysed by STAR, CYP11A1)
20. Pregnenolone is converted to Progesterone (stimulated by HSD3B2)
21. Progesterone is converted to 11-Deoxycorticosterone (stimulated by CYP21A2; PMID 15947886)
22. 11-Deoxycorticosterone is converted to Corticosterone (catalysed by CYP11B2; PMID 15947886)
23. Corticosterone is converted to 18-Hydroxycorticosterone (catalysed by CYP11B2; PMID 15947886)
24. 18-Hydroxycorticosterone is converted to Aldosterone (catalysed by CYP11B2; PMID 15947886)

Genes and proteins (41): CYP11A1, HSD3B2, STAR, CALML5, CAMK1D, CYP21A2, CALM2, CALML6, ITPR1, LOC102153034, CTSG, CALML4, ITPR2, ITPR3, PLCB2, CMA1, REN, ATF6B, AGT, ACE, CALM3, GNAQ, AGTR2, AGTR1, CAMK1G, CAMK4, CAMK2A, CAMK2B, CAMK2D, CAMK2G, CAMK1, ATF2, ATF1, CREB5, CREB3L4, CREB3L3, CREB3L2, CREB3L1, CREB3, CREB1, ATF4

Metabolites: 18-Hydroxycorticosterone (CHEBI:16485), IP3 (CHEBI:16595), Corticosterone (CHEBI:16827), 11-Deoxycorticosterone (CHEBI:16973), Progesterone (CHEBI:17026), Cholesterol (CHEBI:16113), Angiotensin II (HMDB0001035), Angiotensin I (PubChem-compound 3081372), ACE inhibitor (CHEBI:35457), AGTR1 inhibitor, Pregnenolone (CHEBI:16581), Ca²⁺ (CHEBI:29108), Aldosterone (HMDB0000037)

Diagram labels: Molecular initiating events
Literature for components:
- ACE: PMID 15174896
- AGTR2: PMID 18035185
- Aldosterone: PMID 15134803
References:
- Williams GH (2005) Aldosterone biosynthesis, regulation, andclassical mechanism of action. Heart Fail Rev. PMID 15947886
- Athyros VG et al. (2007) Angiotensin II reactivation and aldosterone escape phenomena in renin-angiotensin-aldosterone system blockade: is oral renin inhibition the solution? Expert Opin Pharmacother. PMID 17376010
- McDowell SE et al. (2006) Systematic review and meta-analysis of ethnic differences in risks of adverse reactions to drugs used in cardiovascular medicine. BMJ. PMID 16679330
- Weir MR (2007) Effects of renin-angiotensin system inhibition on end-organ protection: can we do better? Clin Ther. PMID 18035185
- Bassett MH et al. (2004) The regulation of aldosterone synthase expression. Mol Cell Endocrinol. PMID 15134803
- Schwartz GL et al. (2004) Pharmacogenetics of antihypertensive drug responses. Am J Pharmacogenomics. PMID 15174896